Citrate cycle (TCA cycle) - Bifidobacterium subtile
KEGG pathway bsue00020
Organism: Bifidobacterium subtile (Prokaryotes > Bacteria > Actinomycetota > Bifidobacterium)
Projected from a reference pathway through KEGG orthologs, so not all of it need apply to this organism.
Class: Metabolism > Carbohydrate metabolism

The citrate cycle (TCA cycle, Krebs cycle) is an important aerobic pathway for the final steps of the oxidation of carbohydrates and fatty acids. The cycle starts with acetyl-CoA, the activated form of acetate, derived from glycolysis and pyruvate oxidation for carbohydrates and from beta oxidation of fatty acids. The two-carbon acetyl group in acetyl-CoA is transferred to the four-carbon compound of oxaloacetate to form the six-carbon compound of citrate. In a series of reactions two carbons in citrate are oxidized to CO2 and the reaction pathway supplies NADH for use in the oxidative phosphorylation and other metabolic processes. The pathway also supplies important precursor metabolites including 2-oxoglutarate. At the end of the cycle the remaining four-carbon part is transformed back to oxaloacetate. According to the genome sequence data, many organisms seem to lack genes for the full cycle, but contain genes for specific segments.

Citrate cycle, first carbon oxidation, oxaloacetate => 2-oxoglutarate (module M00010, complete in this genome):
Step 1: Oxaloacetate + Acetyl-CoA <=> Citrate. Citrate + CoA <=> Acetyl-CoA + H2O + Oxaloacetate (R00351, EC 2.3.3.1). Catalysed by citrate synthase: BS3272_02250.
Step 2: Citrate <=> Isocitrate. Citrate <=> cis-Aconitate + H2O (R01325, EC 4.2.1.3). Catalysed by aconitate hydratase A / 2-methylisocitrate dehydratase: acnA (BS3272_03000). Then: Isocitrate <=> cis-Aconitate + H2O (R01900, EC 4.2.1.3). Catalysed by aconitate hydratase A / 2-methylisocitrate dehydratase: acnA. Alternatively: Citrate <=> Isocitrate (R01324, EC 4.2.1.3). Catalysed by aconitate hydratase A / 2-methylisocitrate dehydratase: acnA.
Step 3: Isocitrate => 2-Oxoglutarate. Isocitrate + NADP+ <=> Oxalosuccinate + NADPH + H+ (R01899, EC 1.1.1.42). Catalysed by isocitrate dehydrogenase: BS3272_05005. Then: Oxalosuccinate <=> 2-Oxoglutarate + CO2 (R00268, EC 1.1.1.42). Catalysed by isocitrate dehydrogenase: BS3272_05005. Alternatively: Isocitrate + NADP+ <=> 2-Oxoglutarate + CO2 + NADPH + H+ (R00267, EC 1.1.1.42). Catalysed by isocitrate dehydrogenase: BS3272_05005.

Citrate cycle (TCA cycle, Krebs cycle) (module M00009, partly present):
Step 1: Acetyl-CoA + Oxaloacetate <=> Citrate. Reaction R00351 (BS3272_02250), as in step 1 of module M00010.
Step 2: Citrate <=> Isocitrate. Reaction R01325 (acnA), as in step 2 of module M00010. Then: Reaction R01900 (acnA), as in step 2 of module M00010. Alternatively: Reaction R01324 (acnA), as in step 2 of module M00010.
Step 3: Isocitrate => 2-Oxoglutarate. Reaction R01899 (BS3272_05005), as in step 3 of module M00010. Then: Reaction R00268 (BS3272_05005), as in step 3 of module M00010. Alternatively: Reaction R00267 (BS3272_05005), as in step 3 of module M00010.
Step 4: 2-Oxoglutarate + Enzyme N6-(lipoyl)lysine => [Dihydrolipoyllysine-residue succinyltransferase] S-succinyldihydrolipoyllysine. Reaction R00621 then R03316 or R01700. No gene is listed for this step.
Step 5: [Dihydrolipoyllysine-residue succinyltransferase] S-succinyldihydrolipoyllysine <=> Succinyl-CoA + Enzyme N6-(dihydrolipoyl)lysine. Reaction R02570. No gene is listed for this step.
Step 6: Enzyme N6-(dihydrolipoyl)lysine <=> Enzyme N6-(lipoyl)lysine. Enzyme N6-(dihydrolipoyl)lysine + NAD+ <=> Enzyme N6-(lipoyl)lysine + NADH + H+ (R07618, EC 1.8.1.4). Catalysed by dihydrolipoyl dehydrogenase: BS3272_05900.
Step 7: Succinyl-CoA <=> Succinate. ATP + Succinate + CoA <=> ADP + Orthophosphate + Succinyl-CoA (R00405, EC 6.2.1.5). Catalysed by succinyl-CoA synthetase alpha subunit: sucD (BS3272_04780); succinyl-CoA synthetase beta subunit: sucC (BS3272_04775).
Step 8: Succinate <=> Fumarate. Quinone + Succinate <=> Hydroquinone + Fumarate (R02164, EC 1.3.5.1). Catalysed by succinate dehydrogenase flavoprotein subunit: BS3272_06975; succinate dehydrogenase iron-sulfur subunit: BS3272_06980.
Step 9: Fumarate <=> (S)-Malate. Reaction R01082. No gene is listed for this step.
Step 10: (S)-Malate => Oxaloacetate. Reaction R00342 or R00361. No gene is listed for this step.

Modules complete in this genome:
Citrate cycle, first carbon oxidation, oxaloacetate => 2-oxoglutarate (M00010)
